Solute transport > carrier-mediated transport > CPA superfamily > CPA-1 family > proton:lithium/sodium cation antiporter (SOS1)
Oryza sativa Japonica Group, MapMan bin assignment (MapMan store resource 541)

Identifier: 24.2.8.1.2
Parent bin: Solute transport > carrier-mediated transport > CPA superfamily > CPA-1 family

Genes assigned to this bin (1):
- LOC4352928 (sodium/hydrogen exchanger 8)
